MapMan bin: Cell wall organisation > hemicellulose > xylan > modification and degradation > xylan O-acetyltransferase *(RWA1/2/++)
Species: Solanum tuberosum
Database: MapMan bin assignment (Mercator4 v7, UniTato)
Identifier: 21.2.2.2.1
Parent bin: Cell wall organisation > hemicellulose > xylan > modification and degradation

Genes assigned to this bin (3):
- Soltu.DM.01G018790
- Soltu.DM.02G014140
- Soltu.DM.03G000940
